OBP3 targets (part 2 of 2)
Arabidopsis thaliana, PlantRegMap

Transcription factor gene: AT3G55370
Family: Dof
Product: OBF-binding protein 3
Method: promoter scan with the factor's binding motif, no further support

Genes with the motif in their promoter, continued:
ELF4-L2, AT5G03700, NTT, AT1G12600, VAT1, HR2, AT1G61890, AT5G59940, AT3G61117, GAMMA-VPE, CRF12, AT3G43431, CAP1, NRT2.2, AT5G56040, TPPB, AT2G30990, AT1G47390, AT4G38780, SHM3, AT3G60310, AT5G12050, ORC2, AT3G58400, OCT1,
AT1G68845, AT3G10986, AT5G48200, AT4G21366, RKP, AT2G42970, AT1G67250, AT3G49307, PDV1, AT5G46610, AT1G80520, CKL2, MIR172a, AT4G17370, ADF5, AT3G52565, SEC8, AT1G49360, UGT76C2, AT3G28674, HSD6, ZPR4, AT2G14045, AT1G52825, AT2G46140,
AT4G33565, AT1G12330, AT5G18460, AT3G32920, AT5G44286, AT4G39420, LSF1, AT1G11880, AT3G58030, AT4G10613, AT5G01720, AT5G24220, AT4G01650, AT5G62950, AT5G28237, TPR3, AT1G58808, AT3G10760, AT1G74470, AT2G03470, AT3G01260, NIT2, AT3G07510, RABA1g, AT1G54200,
AT5G45715, PDIL1-3, AT4G22754, HMG1, AT1G76700, AT5G02930, XTH8, MES8, AT1G73130, AT5G13950, EDA12, AT3G62190, AT1G77700, GSTF3, AT5G36310, FRS12, AT2G19700, AT2G21980, VPS60.1, AT3G51180, AT5G65445, AT3G13440, AIR9, AT3G62060, AT3G17340,
CYP51G1, RALFL30, AT5G16280, RALFL10, HSF3, UBC20, AT1G62970, AT5G56430, ZFP11, AT3G54570, AT2G43120, AT2G40820, AT1G80930, AT3G56890, AT1G30860, AT4G23490, AT3G52072, EME1B, AT3G48205, AT2G23790, AT4G32700, AT1G67170, AT2G32070, EMB3143, AT5G52890,
AT1G49350, AT1G07135, AT5G07790, LAC3, AT5G64460, AT1G18265, CHX6A, CNGC13, SAUR21, AT1G24650, AT5G39530, LBD29, MEO, RTL2, AT1G11120, SR34b, NAC048, PUT5, ALDH10A9, TRFL6, AT5G02670, AT3G45030, AT5G28560, AT3G61950, AT5G45030,
AT2G19240, MLO10, AT3G17500, AT5G06050, AT2G23950, AT1G50670, AT5G20670, AT1G06610, BRG1, PSY1, AT1G58390, LAG13, AT3G57160, AT1G74410, AT5G46460, AT2G26210, AT1G75970, AT3G01350, AT1G62490, AT1G48745, AT4G35120, AT4G30880, AT3G61800, AT5G03944, AT5G10970,
AT1G50180, AT3G20820, AT2G10602, PEX11E, AT5G18950, AT3G61545, AT1G33870, AT1G19650, SOT16, AGL44, AT4G12790, NET1C, AT3G07940, AT1G47730, MYB118, ENGase85A, AT1G80831, AT1G23030, AT4G16695, AT5G05670, NHL12, AT4G28703, SIP1;2, GAI, AT5G15740,
AT5G38510, SNRK2.9, AT3G27330, AT3G61960, AT3G47200, AT5G27980, AT1G22170, AT5G55125, LACS3, AT1G49690, AT5G57640, AT5G48470, AT5G49600, ATP-PRT1, AT1G08040, AT3G28250, AT3G20650, CLA1, AT1G33970, AT2G39270, AT2G18620, AT4G02190, AT1G10980, AT4G31450, ARF6,
CIPK15, AT4G15610, AT5G65205, PIP1C, KAT3, NRPB3, AT3G56410, AT4G32920, CB5-C, AT1G61860, AT4G15165, LOL1, AT2G27500, AT5G05070, AT3G50650, MYB32, ASP2, AT4G23530, AT1G15757, AT5G01300, AGL55, AT4G08790, AT2G20625, TRP1, WOX12,
AT4G33440, WIN2, AT3G17560, AT5G41030, AT3G25870, AT3G10190, AT3G06990, AT4G31280, AT3G05525, DAN1, AT1G49470, AT5G28960, HSP91, AT1G11550, AT2G34238, GATA26, AT5G48500, AT1G51570, AT3G28580, UBP19, AT3G57740, AT2G22050, AT2G34750, AT5G20700, AT4G15940,
PKT4, TH9, AT2G21230, RAB7A, AT3G08650, AT3G13770, PBA1, AT1G06380, AT4G14290, AT2G48090, LSH5, GYRB2, VAMP721, AT2G25920, AT5G66817, KCS8, AT4G01170, CYP714A2, AT4G11845, AT3G25727, AT3G13680, ACT9, MYB3, AT3G13480, AT5G59970,
SLD2, PAP25, MRB1, VPS15, AT5G52650, AT2G44600, CLE22, MBD8, RAPTOR2, AT4G14815, AT1G53625, AT1G61550, AT5G67620, AT1G20405, AT1G15970, AT2G27590, NADP-ME3, LTI78, AT3G11530, GDC1, AT3G15610, FDM1, AT2G35830, MTHSC70-2, TRM18,
AT3G13140, AGL16, CUL4, AT3G59610, CYCA2;4, AT3G61810, BRM, MSH3, AT1G45688, AT3G26010, AT3G46300, LOX1, AT5G41680, AT5G19120, NAC053, AT5G06930, AT1G72800, NSH3, AT4G00270, AT1G26720, CSLB03, BGLU40, CYCT1;4, AT5G49530, AT4G37220,
AT2G47480, AT1G09250, HRB1, AT3G05620, AT4G18725, MYB12, TAC1, AT1G77620, LTL1, AT3G53740, ARF22, CRT3, RALF1, CML38, AT1G26515, CYCD4;2, UGT76E1, AT1G21670, AT3G58000, AT1G06000, SRS7, CPK16, LEJ2, AT1G56085, AT1G63480,
CNGC8, GRF2, AT1G57720, NRPC2, ABI4, AT4G18720, AT5G44730, AT1G69825, GATL10, AT4G38781, CCT1, GSL03, AT1G04650, AT2G16710, AT4G11970, AT3G03770, ARF23, IAA30, AT3G28310, KMS2, AT5G10890, ROPGEF9, MKK2, SKU5, AT2G03130,
AT2G36300, AT2G40440, AT3G42940, AT1G27750, AT1G27890, CDF1, AT2G21680, AT1G15850, AT1G75770, AT1G05780, PMD2, ATK5, WRKY32, FKD1, AT5G59210, HAT3.1, AT3G52240, AT1G61320, AT3G18773, AT2G24670, AT3G27210, AT5G17210, iPGAM1, AT4G16610, CLE8,
UMAMIT23, LSH1, AT3G57600, VEL3, sks14, AT1G80430, ATMG00780, PIE1, AT1G10455, AT1G61165, AT3G45680, AT3G49950, AT2G18860, AT3G06435, AT1G33780, AT5G23480, GLR3.3, AT5G04250, AT3G04020, ROD1, AT2G24755, AT1G48820, PSAD-1, AT2G15930, AT1G59406,
AT4G05523, UBC22, AT4G23885, RGE1, AT4G33120, AT5G02570, PEX3, AT3G42860, RER1B, AT5G35830, AT3G29170, CYP94C1, AT1G68500, FH6, NAS4, CPT, AT2G15670, AT5G66820, GPT1, VTI13, MPS1, AT5G15820, AT3G07830, AT3G07565, AT5G65860,
ACO2, AT1G51910, AT1G72170, AT1G06690, SWEET2, NADP-ME2, AT2G14690, AT3G57400, AT1G15120, UGT78D2, AT2G33000, AT5G23850, GDI1, AT5G22150, AT1G65510, DML3, HMG2, VIM3, AT3G57850, AT1G54950, ALE1, ccsA, MS5, CPD, SWI1,
AT3G09630, CIP7, AT2G17990, AT5G58950, AT3G28120, AT1G32910, AT4G03470, COBL10, ERF3, AT1G57710, MRU1, GPAT3, NAC100, AT4G03170, AT2G40570, AT5G32440, AER, AT5G42350, AT3G25200, AT3G45730, BZIP25, AT5G10950, CAB1, CSLC6, AGL20,
AT2G26120, ALDH10A8, AT3G49350, AT2G31090, OPT2, AT1G74010, AT3G05975, pEARLI4, TAG1, AT5G17820, AT4G17085, COBL11, ACT8, LOH2, AT1G75200, AGL31, GRF11, AT4G25315, AT4G25710, AT1G31410, AT5G03890, MYB4, AT3G45820, AT3G59580, AT3G58640,
AT5G20080, AT2G30120, AT2G23830, AT5G65590, STH, AT4G20770, CLC-C, RPK1, AT5G42146, ARI10, RGTB1, AT5G39880, AT2G02650, AT5G49850, AT2G30160, PUM17, AT4G17910, AT1G17520, ECT3, AT2G05755, AT1G75210, AT1G62150, ycf1, AT1G53635, MYB28,
AT5G18404, AT5G23027, AT5G65920, AT4G37250, AT2G33509, CDC5, AT3G25910, AT1G79100, AT1G45015, AAC1, AT2G35945, AT4G38092, AT1G33700, RAV1, AT3G47050, AT1G72410, AT3G22850, AT5G06865, AT3G57470, AGL51, ABCG10, BON1, AT2G25740, AT5G14860, CYL1,
AT5G35560, PP2-A12, BZO2H3, AT4G07950, AT3G19100, AT5G66370, AT4G38790, SWP, AT4G10650, TSL, alpha-ADR, AT3G51690, AT1G48700, AT3G57980, AT3G59840, AT5G66211, MIR159a, UBQ14, ATCG00250, AT4G10440, AT5G65620, PLP9, SEC6, AT5G67000, AT3G32930,
AT1G01400, IQD14, AT3G21790, AT3G10930, MAF5, DAR3, DVL21, ENT6, ARGOS, AT3G01085, GH9A1, AT1G70770, AT5G46780, AT5G15280, PP2-A1, AT5G65550, AT4G37380, SNAP33, AT3G22345, AT4G31510, AT3G55677, Haspin, CYP705A12, AT5G40155, RABA1d,
TRFL7, AGAL2, AT3G26612, AT1G48698, AT4G33840, AT5G36400, AT5G57580, FAF1, IPT7, CFM3B, AT5G07040, AT1G76460, SUC1, AT1G74460, AT5G48750, MYB43, AT1G12400, AT3G10910, AT5G41761, AT4G09200, AT4G13615, ATMYC1, AT3G23200, TRM17, AT2G36895,
AT2G47250, AT5G59490, AT5G46390, AT5G59470, AT2G41090, BSL2, MYB113, AT2G41905, AT1G01660, TCP4, AT1G51538, AT1G67520, AT1G30170, AT1G04330, KCR2, VSR6, AT1G70040, CES101, AT5G18600, ABCI5, ATSK12, NRPB1, AT1G74800, GSO1, MIR162b,
AT4G08910, AT2G47280, AT4G12000, AT3G57350, AT1G75388, AT5G14850, AT1G12170, AT5G42170, emb2386, AT5G42470, G6PD2, AT1G49715, AT3G19500, AT3G46730, AGD6, AT2G45023, ULP1D, BETA-VPE, AT5G06630, AT2G25330, GrxC5, AT4G38050, AT4G18060, AT1G11560, HIR1,
RAB1A, TRM24, AIL7, ATGP4, AT3G44580, FRS8, NIP5;1, PRE5, AT5G65480, BRG2, AT1G29380, MAP2A, AT3G46110, AT1G78890, AT5G36722, AT2G38690, TED3, AT5G02230, AT4G32160, AT5G26280, AT1G79990, AT5G01445, OPT3, AT5G18407, RSH3,
AT4G04404, AT2G13660, AT4G02450, AT5G45920, AT1G47395, CEST, AT4G25719, AT3G30778, AT3G05270, AT1G68780, UMAMIT31, MIR420, AT4G27880, AT1G49740, PUB26, AT4G23040, AT2G16586, AT3G26000, AT1G02180, AT1G73490, AT4G18593, AT4G14990, AT4G10150, AT4G31320, AT2G35090,
AT2G39445, AT2G43386, AT3G19400, PERK4, CPK24, MAX2, AT3G60040, AT1G52618, AT3G56320, AT5G61590, UBP15, GSL05, TPR14, AT2G31670, RR20, AT2G35480, NSP1, AT1G07930, AT2G18480, DMP7, AT4G00893, PLP8, SHN2, CAX3, MPK17,
NTF2B, AACT1, CPK23, AT1G02890, EDA16, ATMPK13, HEMD, AT4G03580, SCPL12, CRK28, AT2G18162, AT3G54625, AT1G49475, AT3G59590, AT5G38050, FKGP, PUM9, AT5G51560, AT3G29040, AT1G73980, AT3G50140, AT4G02010, AT4G13245, AGL39, MIR395a,
AT5G58640, CAM5, ANT, CRK25, RHA3B, NFD6, AT3G01490, XLG2, OXS3, PRK5, AT5G19920, AT5G27730, AT5G09370, AT3G55190, NAC064, AT2G16018, AT5G56440, AT3G01810, AT1G43690, SCPL27, RGLG1, AT3G26935, AT1G58590, GMI1, TRX3,
AT3G31900, AT5G67640, AT5G28052, CYP79F2, TBL16, CDC20.4, bZIP44, HDA18, AT3G01850, AT1G51770, DRNL, AT2G35030, AT4G28740, AT1G67060, HSP21, SPT1, AT3G45470, AT1G53023, HDG7, AT5G25240, KCS7, AT3G30345, AT5G08391, AT3G45900, AT2G06420,
AT1G11860, ADR1-L1, SK4, AT1G61000, AT5G51380, WRKY72, AT1G14910, AT3G26085, AT3G44006, AT2G01260, AT1G02391, AT1G55950, AT1G15800, AT5G42620, AT1G29660, AT3G45830, AT2G30940, AT1G80950, AT4G24590, ILL1, AT1G18170, ATTRX4, AT4G15000, AT3G28900, AGP16,
HVA22K, LCR36, AT1G22180, HAK5, AT1G48580, AT1G56540, AFP3, TRX-M4, JR1, ABCI9, AT1G74205, AT1G80030, MIR171c, AT2G26390, LBD35, AT1G19835, AT5G53360, AT5G01030, AT3G14040, AT1G20816, AT1G06880, AT3G22220, AT3G26470, AT3G56610, LHCB2.1,
FVE, ACO1, TED6, AT3G05500, CAT2, EM1, AT5G15815, AAE13, TI1, AT5G27530, AT3G56210, AT5G54630, AT3G20655, AT1G24147, AT4G32600, AT3G04300, ITN1, AT1G55390, AK3, AT5G50230, bZIP2, TEX1, AT3G19030, AT2G04680, COBL6,
AT5G22920, AT3G30540, AT5G45290, UGT72B3, UKL5, ADC2, AT5G61450, ATBETAFRUCT4, AT2G26600, AT2G43580, GGPS1, PRA1.B6, FBP, AT2G18600, AT3G19080, CYP71B32, AT4G16080, AT5G10290, HWS, AT1G11684, AT3G44780, AT4G22190, AT3G44960, AT1G05380, AT5G08480,
BAM5, ATCSLA15, AT1G10120, AT3G52700, MEF8S, RPS1, CYP81H1, VCR, AT2G24320, AT3G61670, AT2G12880, AT1G03100, AT1G52490, AT4G16355, AT4G32030, AT2G31490, HAM4, AT3G54390, AT3G27630, AT1G70590, AT2G06960, ACR10, AT1G77500, AT3G28840, AT3G54363,
AT2G26450, AT1G15450, AT4G03940, AT5G10010, AT4G19260, MIR776, ALMT1, AT1G55690, AT5G48020, AT1G63470, AT5G64540, AT1G07870, UBQ3, AT1G42700, AT2G15830, AT3G60580, AT5G12930, AT1G62270, AT5G63150, GTL1, AT3G61571, AT4G24030, AT1G28660, AT2G09970, AT3G49930,
AT2G42190, AT4G11910, AT1G79870, AT2G04235, AT5G65380, AT1G56050, AT5G66070, PDIL2-2, AT3G57000, AT4G13990, AT4G26020, AT1G77160, AT5G36160, PRF5, AT4G38090, AT2G33300, UGT76E11, AT3G62270, C2, AT3G03845, CIPK21, RAD9, AT4G01790, AT2G29860, LLG1,
AT3G22410, AT5G16590, DUF8, LCR11, MSI1, AT1G48150, GALS3, AT2G38070, AGP40, AT2G25480, AT3G47250, AT1G12160, AT1G77680, AT3G21000, AGL72, AT1G49640, TEM1, AT3G13898, AT3G49040, LCR64, AT1G12760, MSL4, ATGA2OX3, AT1G21864, AT1G30440,
AT1G70220, AT4G23720, AT1G51650, AT5G62820, AT2G47350, KCS5, SR1, AT5G27510, AT3G47100, AT5G41670, AT1G26650, AT5G47360, CLF, EXO70C1, APRR4, AT4G16090, AT4G03165, AT5G42360, GATA16, PBL1, AT1G64650, TIP, AT1G47495, BB, TIM17-2,
CML42, SMP1, AT2G24240, AT4G02620, AT5G45460, AT1G56520, AT2G32040, SAP7, AT5G26990, AT4G33625, GATL2, ROPGEF2, LLG3, AT5G49120, AT3G24517, AT3G04485, AT5G26050, FBS3, DRB2, SRS2, M17, AT3G44010, AT1G74330, AHP5, AT4G02360,
AT4G19865, GRF3, CSTF77, AT1G06925, AT5G55860, AT3G44150, AT1G65370, ABCC6, AGP13, G3Pp5, ROXY1, PHF1, AMT1;2, AT1G23270, PUM16, AT3G25490, AT4G21865, BMY3, AT4G11300, J20, NATA1, AT1G05150, AT2G41820, AT5G46160, AT4G27840,
AT3G03940, AT1G28305, AT2G17150, AT5G54870, AT5G48900, AT2G34123, RIC3, AT3G54980, AT2G23070, AT3G05050, AT2G13690, SUVH3, DPA, AT5G60990, EGL3, SUC9, AT1G01300, GATA9, DL1C, LAC10, HTA10, AT2G33410, HAM3, AT3G06620, CP1,
AT3G61100, AT1G07990, ISU1, AT3G23470, AT3G23175, AT5G52680, AT4G24290, HDA14, AT3G12640, AT1G06900, ASP1, SGR4, PROT2, BEH2, OHP2, AT3G26140, BBX19, RLK902, CSTF64, SRP3, SAUR29, AT1G25150, AT1G67210, AT3G57480, GTC2,
AT1G75890, RR3, NAC074, AT4G25290, SCO1, PP2-A3, HMA1, UK/UPRT1, AT1G16100, AT1G47900, AT2G14288, AT5G19880, HEMA2, AT1G07220, AT3G46800, ABCC10, NF-YB7, GH9B15, AT5G08540, AT5G28630, AT5G02025, AT5G03030, EOL2, POK2, AT2G13290,
AT3G13800, AT1G31935, CYCB1;1, AT4G10750, AT2G34110, HEMA3, AT3G58020, PAP8, AT2G40230, AT5G03970, CBSX3, GLR2, PR5K, LpxD1, AT2G43390, MAPKKK5, AT3G05830, AT5G42110, CRF4, ATL5, UGT85A1, HAT1, AT3G54970, EMB1873, AT2G18630,
LRX3, AT2G30960, CRK1, AT1G16000, AT3G63320, SK13, AT3G47010, AT4G02870, TCP16, CYP71B38, AT2G32790, BSK6, AT5G11480, AT1G75860, AT4G38380, PGIP2, AT5G14590, NP3, ABIL3, AT4G11670, AT5G53790, AT5G18720, AT4G21065, AT3G60270, PDF1.2c,
AT4G16024, AT3G21080, UBP1B, AT1G77890, AT2G19300, AT2G44280, AT1G04770, AT5G66815, AP19, CYCD3;1, AT-HSFB2B, CYP86A7, AT5G35460, AT2G24810, AT1G15370, AT5G03180, CVP2, AT5G60160, AT2G24692, AT5G42232, ABCB27, UMAMIT22, SWC2, AT2G18938, AT3G58390,
AT2G33250, LCR60, ATR2, BBX15, AT5G40690, ALE2, TRM10, AT1G79080, AT3G07870, AT3G07010, cPT4, AT2G29320, MTN1, AT3G54790, AT1G09625, AT5G11325, AT5G36490, AT1G49245, AT1G13370, GulLO7, AT5G07580, AT2G07640, ycf4, NADP-ME1, AT2G04810,
SHP1, AT4G32140, AT3G03020, VOZ1, FT, AT3G61113, RGL2, TIM17-3, AT5G50450, CIPK17, AT2G46000, DYL1, AT5G56050, GF14 PHI, AT4G17680, AT5G43530, AT1G25570, RIC6, AT1G22140, BRG3, AT3G06270, AT3G57570, PP2A-4, AT5G42930, AT4G30180,
GLR1.3, SRF7, AT5G06610, AT3G25610, AT3G11390, AT5G18180, AT1G48780, ALATS, ATG18D, AT5G66180, AT3G12840, AT1G70100, AT2G44140, AT4G16470, TCX2, DPB, Tic20-II, MTO1, PAP27, AT5G63520, AT1G49570, CIPK22, GRI, AT5G05435, TIL,
RALFL33, AT5G42860, SIZ1, AT2G38610, AT4G23493, AT3G01710, AT3G47530, AT1G76830, AT5G61865, HCA2, AT5G26720, AT5G47060, AT5G36410, AT1G25240, AT5G05365, AT2G34590, AT2G24300, AT5G44400, AT2G27260, AT5G46140, UNE15, CYS2, AT1G60300, AT5G41980, CYP72A14,
FACT, AT5G60980, AT1G80870, AT2G01600, BCAT4, AT4G34300, CDC6, MBD02, AT3G58410, AT5G23100, AT5G21130, AT4G21920, CSLD4, APRR2, AT4G24026, AT5G38270, AT5G53100, AT5G21940, PHYE, RTFL7, AT3G28440, AT1G79980, AT5G04670, PLA2-ALPHA, AT5G39870,
AT3G44430, AT2G39320, AT2G22941, MEE47, AT5G22520, OEP7, AT4G25300, AT2G33175, NYE1, TPS5, DGK3, NRPD7, AT5G45590, AT1G18780, DHNAT2, AT4G12230, AT5G14440, AT4G19520, AT1G28580, EMB2770, AAO3, AT1G53542, AT5G60170, AT2G40480, AT5G06685,
PDLP6, ckl5, AGL65, AT3G44428, DAZ1, AT2G05920, AT1G16670, AO, AT4G16750, AT3G04550, AGP41, ARAC5, AT1G06170, ARF21, AT3G04590, AT3G46420, AT1G67000, AT1G44990, AT2G27520, AFP2, AT2G18850, GUS2, RBP47C, AT5G16450, AT5G66970,
AT1G22670, GUN4, AT3G05905, RGXT1, AT4G38070, AT2G40520, AT5G40150, UVI4, AT4G27810, AT3G24535, AT3G15350, AT2G13126, AT1G67050, AT5G38300, emb1644, TRX1, AT1G77290, ARD1, UPL5, AT5G43740, AT1G22330, AT5G18800, AT3G28530, AT5G46510, scpl26,
MCT1, ESK1, AT5G59830, AT5G65750, PLL5, AT3G51325, JAL33, AT4G39580, AT4G17486, AT1G26530, SCL8, EPF1, CEP1, AT2G01130, NEDD1, AT3G04410, AT5G03250, AT2G42860, AT1G71870, UGT84B1, CYP71B22, MYB95, AT4G24750, TRM9, AGL99,
HSC70-1, MBR1, AARE, AT3G15900, MLP34, MIR845a, AT1G49030, TBL4, RBP1, AT1G59570, AT3G25550, AT5G37620, AGL71, AT4G12650, LCR40, MYB3R-4, ACR11, RABA5E, AT2G33360, ATG12A, AT1G68710, AT4G39690, MAG2, AT5G11750, UPS2,
AT3G28790, AT4G26370, RVE8, AT5G50910, AT1G14185, AT5G25630, PGP10, AT1G21475, AT4G12382, CYP71B12, ARF13, AT3G54410, AT2G02770, AT3G31400, mtLPD2, CRF9, AT1G48080, AT1G65230, AT4G13445, AGP31, AT4G31620, SPL13A, AT4G02630, PUM2, AT5G62780,
AT4G16830, KAB1, ST4B, AT4G03030, AT5G40800, AT4G14230, HTA8, AT4G01210, AT1G76994, AGL93, AT5G57150, FLA20, AT4G09040, AT5G66550, CENP-C, AT1G05894, AT4G10507, AT2G15555, AT5G51180, STY46, AT2G31240, LOG2, CHX23, PAP17, AT5G43480,
FEY, B73, AT2G19710, ABCG28, BGLU2, AT1G69818, AT2G42940, AT1G80960, SLP2, ANX1, scpl17, PUT4, AT5G36520, AT5G14330, AT4G09190, XGD1, AT5G51440, AT2G25120, AT5G42370, AT5G15110, AT3G20390, AT3G59300, AT5G54990, AT3G07500, AT3G58380,
CEP2, AT5G48610, AT5G11730, AT1G02080, AT5G26220, NET2D, AT2G01818, AT4G26555, AT4G23820, AT3G07210, OPR3, RBCS2B, AT4G12050, AT1G11390, AT2G01640, AT2G34820, AT3G49220, AT4G25320, AT1G06990, AT1G06475, AT3G09180, HTA11, ACBP1, AT4G10160, AT5G26250,
AT3G16560, AT3G29130, VIIIA, AT3G20450, AT2G15345, SS3, AT4G28080, NF-YA6, AT2G33170, PLL1, AT5G03435, KNU, AT5G66053, IBR5, ATB' GAMMA, AT5G07860, TSF, AT2G31580, AT5G16880, AT5G03580, AT5G53144, AT2G20597, ARF17, HAC5, AT1G62530,
FATB, AT1G61020, GSTU1, AT5G01070, LCR2, AT4G15061, AT2G43260, AT2G44735, FOLB3, AT3G60510, AT1G68220, AT2G39750, AT3G63003, AT4G14301, AT3G03590, AT5G10560, AT5G47330, PUB4, RACK1B_AT, AT3G57380, AT3G51632, ERF14, AT1G47655, AT2G36325, TIF3B1,
AT3G13403, TSD2, STN8, LBA1, SKIP2, RAC3, BIM2, AT4G35030, AT1G76660, DRB5, AT2G45700, AT3G20430, AT5G48680, AT3G25014, ADR1, AT2G02550, PDIL2-3, AT5G61630, AT3G03360, AT5G04760, TOR1, SUS3, AT3G18450, AT4G39630, MST1,
AT1G02360, AT1G22490, PSAE-1, emb2171, AT3G31350, Hsp70-15, GSTU5, AT3G49810, AT2G17320, AT1G71691, AT2G27228, AT3G48131, AT1G66300, HWI1, TRN2, ALA3, AT5G18360, AT5G50780, SAUR20, AT4G37685, OCT2, AT5G48465, AT4G28397, OZS1, AT5G52070,
AT2G24800, AT4G04760, BAT5, AT3G10585, GER1, UMAMIT33, SAMDC, FD3, AT5G35110, AT2G37130, AT5G40830, AT5G53140, AT4G28180, CYP86C3, AT2G39390, IREG2, BBX21, AT4G02230, AT2G47500, AT4G16510, AT3G09280, AT3G49210, MNS2, RCAR3, AT4G14250,
SDRB, ACT3, AT3G55070, PDE329, GATL7, GASA6, RAPTOR1, AT3G21680, RALFL22, UBP18, ALAAT2, AT5G50000, AT5G19480, FYPP1, AT4G34690, AT5G65740, AT3G56460, AT4G14100, AT5G21280, AT1G11050, AT3G06125, AT1G16860, UKL2, AT1G66530, PAC1,
AT1G62160, c-NAD-MDH2, ABO3, AT1G31370, PERK6, SPL9, PIN8, CYP96A4, AT1G43145, AT5G16200, AT1G78865, AT2G31210, GR-RBP3, AT1G61600, HAT22, AT4G37830, GA20OX3, AT3G62860, AT3G04350, RBP-DR1, AT5G23380, RBL3, CCP1, PGY1, SPIK,
AT5G43185, AT2G30460, AT2G14700, AT4G13330, AT5G47730, HSP70T-2, TPPE, AT2G16900, AT4G15830, AT3G11745, AT1G49800, SAP18, AT1G49050, AT2G37800, AT5G38310, AT2G38630, AT3G56540, AT1G80700, ACR8, AGB1, AT5G41920, AT3G23690, AT5G47610, AT2G17000, AT2G39360,
AT1G79720, AT3G30460, UBP21, GGT1, MED10A, DAD2, MEE69, AT2G41250, AT3G61080, GA3OX2, LFY, AT3G27090, AT4G13572, AT5G56810, AT1G78310, MYB37, TRM26, AT2G37420, XTH9, LRX2, ARI15, AT5G44040, RTL1, RBL4, AT1G10390,
AT1G09995, AT3G28770, AT4G12680, AT3G13180, GATA11, AT3G09580, SGT1B, HA3, GH9B11, ASHH1, EDR2, AT3G63070, AT4G33980, FLA15, AT1G62790, AT3G56130, AT1G73970, RAC6, AT1G16950, PAHX, AT2G29520, AT5G47510, AT2G24530, GPK1, AT3G25577,
AT3G01830, XRI1, AT4G24600, GAUT4, AT5G62510, MIR849, DREB2A, AT4G32960, MGDC, NUDX15, AT4G00880, MED32, AT2G33090, DAW1, SETH2, AT2G19802, AT5G03590, PELPK2, CYCD2;1, AT1G42980, AT4G25600, BZIP34, AT1G63600, AT2G22942, HB22,
AT5G60080, AT2G35050, AT2G43540, ZIGA4, AT1G11950, AT4G35785, MEE15, AT1G19680, AT4G11690, EIF4B1, AT2G44940, RAD51C, ATCG01030, HSFB4, MRH6, AT5G25840, AT5G01225, ATBRXL2, FDM4, CUTA, AT5G23610, PAKRP1, FER4, MIR166d, AT1G15810,
AT2G42365, GolS3, BGLU42, SNC4, AT4G15765, PAE1, AT5G13917, AT4G20160, SRS5, AT3G06340, AT1G68440, AT2G03510, AGL34, AT5G21910, AT3G60245, AT1G04090, VTE5, STY8, ACA8, TBL35, AT1G67180, LTP6, AT5G23130, ABCF1, AT1G77560,
FLC, HIPP20, AT4G00560, AT3G17710, AT4G28815, ILL2, KCS20, AT1G66450, AT3G05280, AT5G62576, MAF3, MMT, AT5G35480, APC3, MPL1, AT3G06145, AT5G61190, AT1G26660, AT1G54840, AT5G19580, TPS03, J3, AT4G17765, GAF1, AT5G40720,
ZIP6, COX19-1, AT5G36500, AT1G42470, AT1G50870, AT5G38500, AT3G51660, AT3G46770, AT5G08240, AT1G15920, AT5G37450, GR-RBP6, AT2G24285, AT4G27340, AT1G07690, NAC066, AT3G06660, AT4G20150, AT1G63430, GA20OX2, GBF4, AT5G20050, AT5G36739, AT2G46150, PRR7,
NCED3, AT3G07540, FRS4, AT5G12900, AtMT4b, AT5G21125, AT4G33160, AT1G18440, AT5G03330, AT4G11550, HYP1, AT4G31180, AT5G23405, AT2G26720, AGP3, ATCG01150, HAM1, AT4G36550, BRL3, AT3G54366, CSLC12, AT5G63100, AT5G10210, AGL50, CBL6,
ALA1, AT4G22310, ATCG00110, MYB50, ACHT5, TPS1, ORS1, MYA1, PA200, Tic20-I, AT5G46060, ZFN3, WDL1, ZPR3, AT5G40060, XTH29, CSN5A, AT5G49215, RECQ4A, AT4G39750, MIR156h, AT1G35614, AT5G67090, AT1G09620, AT2G05760,
TBL12, AT2G30310, AT1G08410, MSL6, XTH32, AS1, AT3G53310, AT3G28540, AT1G24800, RLP38, NAF1, AT3G45320, ALY2, PAB7, AT3G63270, AT3G26700, AT3G32260, AT5G14600, PLDBETA1, AT1G29355, ALC, AT5G66090, AT1G06050, EML3, RIC7,
SBTI1.1, GB1, AT1G30140, AT3G29720, AT4G25780, AT5G60840, FUR1, AT1G69190, EMB2453, AT4G18850, AT2G34480, AT1G03270, AT5G52820, AT3G46280, AT3G22050, NPH4, AT2G06541, rpl16, AT2G27800, NTT1, LigB, AT5G09540, AT4G10660, AT1G69360, TAF2,
AT1G68660, CBF1, AT2G20805, P4H13, AT1G12000, AT3G19880, AT1G70250, CNGC10, AT1G10650, AT5G54050, DREB19, AT3G47980, ATSIK, AT3G57110, AGP12, GPX6, AR791, AT4G12750, AT1G21960, QWRF8, AT4G36195, AT5G59050, AT5G19250, AT1G11572, AT5G22608,
AT1G12120, AT2G22030, AIG2, AT1G69170, AT3G27150, DEAR2, AT1G09710, AT3G01860, AT4G19410, AT4G18630, AT1G70110, AT5G56240, CLV2, AT1G70900, Fes1B, AT5G39330, AT3G25099, SEN1, AT4G19950, eEF-1Bb1, AT5G11840, MYB0, AT2G14880, AT5G36925, TPI,
AT5G08560, AT2G35880, AT1G35410, ANL2, cdc2cAt, AT1G62914, EML1, AT5G46200, AT5G19760, AT4G13495, AT2G41410, MAP70-1, MIR866, AT1G34070, AT5G01800, AT5G58790, BSK5, AT4G33770, OLI2, AT1G22870, AT3G57500, AT3G55710, AT3G28560, AT3G55672, AT5G38260,
NF-YB8, AT2G40500, AT5G26912, PAP18, RPL27, NACA3, AT5G16810, AT2G36220, AT2G14835, MIR160b, AT1G05350, SUVR2, AT3G21290, AT5G44770, AT3G66654, AT3G04960, REM22, AT5G14360, AT5G02080, AT1G68160, AT5G65980, AT5G56140, AT1G32930, SUVH5, WRKY20,
BOR1, RCE1, AT1G25055, LTP5, PBD1, GGPS6, AT3G56030, AT3G05600, NRPB8A, AT2G03200, TRM19, AT2G33430, ARA-2, FZR2, AT1G27860, AT3G48980, PFC1, CYCT1;1, UPB1, CYP735A2, AT2G42388, AT5G48515, AT5G24890, AT1G28040, PKS2,
AT4G39900, HON5, AT5G05360, AT1G51055, AT5G21080, AT1G50410, AT1G55960, AT1G77580, AT5G17850, AT5G37860, AT5G22090, VRN1, AGD13, AT5G65560, AT5G57910, ABC1, AT5G36200, CHIL, AT5G09630, MO1, AT1G27921, ABCB11, AT1G28760, AT1G11410, SOG1,
TMK1, AT4G30090, AT4G13505, BGAL3, AT2G31981, AT3G47830, AT3G09750, WEB1, AT5G25600, AT5G36470, GDI, AT3G28820, AT1G21990, YUC4, AT5G53800, AT3G04270, AT2G19582, SETH5, AT1G25275, KCO2, AT4G00600, SPX1, AT5G46010, EDD1, AT2G45710,
AT5G27690, UGT73B5, AUG6, BT2, SWEET8, ATMG00300, AT3G19460, AT1G54850, AT4G22160, TLP6, ADF7, RABH1a, AT2G13350, AT2G32360, AT3G28700, IDD4, PAD2, GATA23, LCR57, AT1G21350, AT3G48510, AT4G25930, APR2, DXR, NEK4,
AT1G14710, UCC2, AT2G45540, ABCG40, AT5G23170, AT4G10270, AT2G34250, AT2G03505, AT1G05577, AT4G19670, AT3G12620, AT3G14320, AT1G61300, AT3G52330, XTH10, AT5G01480, LOB, sks12, AT2G35080, AT4G13820, AT1G54020, AT1G26799, AT1G32337, AT4G00980, WIP4,
AT5G33300, GTR2, MIR166c, LPA1, AT4G09690, ROPGEF12, AT5G57565, EXO70H1, AT2G19310, AT3G53330, AT1G19970, PP2-A9, AT2G46567, AT5G40340, CYP716A1, Rap2.6L, AT1G64210, NPGR2, AT2G27130, FER3, AT4G17990, OASC, AT5G38030, XTH2, PDLP7,
CYCB2;3, scpl10, AT5G46530, RMV1, PSK3, ATCG01140, PIL2, GALS1, AT1G70750, AT1G24330, BAT1, ARI7, MTM2, AT5G36480, AT1G12451, HB52, AT5G09755, AT2G46360, UBP23, AT3G02740, AT4G00895, PMSR1, AT1G04290, MED8, VPS22,
GCN2, GGP1, AT5G13770, PIR121, EMB975, AT1G36030, AT5G08690, ARR15, FLD, EDE1, LPPepsilon1, AT5G66480, AT5G36380, SNOR105, AT1G10350, AT1G20170, AT5G27990, AT5G60570, ARF20, WRKY27, AT5G66980, VPS37-1, AT2G35470, AT2G24030, GPP1,
AT4G30872, AT5G39010, AT3G27290, AT1G30800, AT1G24210, AT4G02530, ERA1, AT2G33793, AT4G13000, AT4G13265, AT1G25400, AT1G05030, ZAT7, PBP1, UBC11, AT4G05370, AT5G02680, AT1G66475, AT5G36450, AT3G03270, AT5G15660, AT1G15600, AT5G10070, chx28, YLS7,
AT3G62380, ATCG00240, AT3G49610, AT2G35658, AT1G27430, CCS52A2, AT5G28910, AT2G17060, AT5G66658, AT4G12210, AT1G79300, AGL17, HS1, HEC3, KIPK, AT3G53775, AT3G59000, AT5G22791, CAB3, AT2G41330, AT5G07420, ATG8C, AT3G09030, BMY2, AT3G11810,
AT5G20940, PRK1, MEE9, NAC036, AT5G20840, AT1G04930, MIZ1, AT5G42200, CDI, SWEET9, AT1G45170, AT5G05890, AT2G48075, AT2G29679, AT1G16870, CDC45, AT3G12190, AT3G44240, IQD16, RS27A, AT3G02270, AT1G73950, UGT73C1, HB-12, AT1G69080,
RIBA2, AT3G01250, AGT, AT1G51290, AT5G43450, AT5G41774, AT3G56520, AT3G61010, AT5G09760, AT5G56590, ACHT3, AT4G31230, AT3G20898, MIR393b, AT1G24300, ASE2, AT5G55320, CYCB2;4, SPPL4, AT3G16330, MIR395c, AT3G51110, AT2G06090, HSP60, AT2G41040,
RIPK, ORC1B, AT2G32880, AT1G80060, PLIM2b, ADA2B, AT5G11000, AT4G10170, AT1G13610, AT3G07660, CRK6, AT3G28140, AT3G56430, UMAMIT20, AT1G74150, AT3G56085, CPL3, AT5G39785, AT1G16740, AT5G02360, AT1G78850, PFA-DSP5, AT5G17700, GA2OX4, SHV3,
AT4G12820, EIF2 BETA, AT3G61720, CRK3, CSLA02, AT3G47090, AT5G19490, AT1G50040, AT5G54040, TRM27, ACX5, AT2G42040, AT1G73602, TIC40, AT2G20050, AT1G10220, AT1G50890, AT3G57030, RVE1, AT2G34186, BRCC36A, BSK11, RTFL11, AT4G00200, AT5G46380,
PRA1.B4, AT4G39140, FHIT, AT1G48990, AT1G30473, AT3G11415, AT2G29995, AT1G26730, NSF, TTL4, AT5G53780, BTF3, AT1G77880, NAT8, MAF1, CAO, AT1G51030, AT2G32295, AT2G28040, AT2G04925, AT1G23000, PRR2, AT4G09830, AT3G25850, AT4G32020,
GSTF2, RHF1A, AT4G26190, EXPA1, AT5G56570, ZAP1, ATM2, emb1579, ROPGAP3, KIS, AT1G63060, CYP705A30, AT1G05950, AT3G15890, AT2G03180, BEE1, BRC1, FTSZ2-1, AT5G40545, AT2G14870, NF-YA9, AGL42, AT2G01070, AT5G35405, AT1G32860,
AT3G43400, AT3G52170, AT1G79570, RSL4, AT3G13686, AT1G55040, AT1G14630, ECT2, SELT, UREF, AT3G14395, AT1G62310, AT4G25390, AT1G77145, AT3G55470, AT5G04550, RPT4A, AT2G01913, SDN3, AT1G17830, AT2G25565, SCPL51, AT3G55640, FBA2, AT4G17860,
VLN5, AT5G59732, HB25, AT5G51620, AT14A, ERG28, AT2G24360, AT3G43660, NAC007, PGAZAT, AT5G27260, AT1G60380, AT1G66430, AT2G22070, AT5G23665, AT5G52780, CRLK1, AT2G25790, CMPG2, AT4G26483, AT3G02468, AT5G64480, AT5G49700, AT4G40030, AT5G10630,
AT5G49220, AT3G29036, AT5G04090, Phox4, AT2G23118, AT4G38825, AT5G65100, AT1G30590, AT3G44800, AT4G25386, UNE5, p24delta5, AT5G23700, RABA1f, AT5G57200, AT3G01520, AT5G58370, AT5G62130, XRCC3, AT4G14380, AT5G36390, AT3G19330, AT5G40620, SHT, CYC1BAT,
ATG8B, AT5G27490, AT3G58880, SOFL2, AlaAT1, PUP19, ATCTH, AT1G08050, AT4G19830, AT1G17665, AT5G62620, CIL, FRA8, SAMTL, AT3G15690, AT3G22070, AT3G07320, AT4G02871, AT5G66580, AT5G11970, AT5G01850, AT5G02440, SVP, CYCP4;1, AT4G22650,
AT5G35737, AT1G14270, NET1B, SAE2, LCB1, NHX3, TBL32, IAGLU, IAA13, AT1G26160, NAC2, GATA5, AT3G55890, AT1G74940, AT4G29550, AT2G24510, AT3G21140, AT2G32487, MAP70-4, GRP18, AT3G51238, SRFR1, AT5G49665, NdhT, AT2G10921,
AT4G19970, AT3G13280, AT3G46190, AT3G52250, AT5G38378, bZIP23, ERF11, AT2G44310, AT1G09932, AT2G06095, EIF2 GAMMA, AT5G51590, AT1G12390, MIR851, AT5G23250, AT4G00960, ckl8, AT5G52760, AT1G66553, NRT1.7, CRL, AT5G17130, AT1G46840, QWRF6, NAC005,
AT4G21740, AT5G45910, URE, AT4G12825, AT5G59055, DRM1, AT4G33940, AT3G54120, MYB86, bZIP5, AT5G48675, VCL1, AT1G53980, ATCOAE, RL5, AT3G61170, PROPEP5, AT5G10946, AT1G34420, AT2G29790, AT5G35195, AT5G04350, CRLK2, UBP11, AT4G17975,
AT5G62650, AT5G10830, AT5G53930, AT5G17470, AT5G24510, AT5G36440, AT3G59290, CCoAOMT1, AT2G46630, MYB84, AT3G18760, IMPA-2, ETFQO, AT5G24870, SNZ, AT2G25430, ECA3, HMGB5, AT1G15650, LSH6, AT3G57900, AT2G16810, AT3G13990, AT1G31220, SOL1,
AT1G69580, GMII, AT3G05470, RNS2, AT4G13580, B160, SCRL11, AT4G38310, AT1G03200, AT5G14140, NOA1, DPE2, AT1G08845, RGXT3, AT3G61700, AT1G12930, AT1G51915, AT2G30760, AT1G05540, AT5G52670, scpl35, PGSIP7, AGG3, ATJ1, AT1G61370,
AIL6, AT3G20260, IQD29, AT1G66090, NAC050, TSB1, TRM28, AT1G08160, AT5G35698, MAP65-1, SPP, AT5G58900, AT4G29950, SCPL11, AT2G35360, AT1G08400, AT4G34400, AT1G77093, STY2, VAG2, CXE16, PDE345, AT5G21960, HON4, AT1G63110,
AT4G32760, XID, AT1G67105, AT5G48140, AT5G63940, AT1G17400, AT1G62045, AT1G65210, MIR169a, AT4G28870, MYB3R-5, AT1G70505, AT5G51920, AT1G20910, AT1G62870, AT4G13590, COP8, AT3G63233, AT1G06650, AT3G55750, AT1G31990, NF-YC8, AT2G27389, AT4G20970, AT1G03260,
AT3G42060, AT1G24388, ATPI4K ALPHA, AT3G10460, ACA.l, THY-1, AT3G01210, CIPK3, ECT5, AT3G57100, AT3G56260, CYP71B23, AT1G29600, SETH6, AT4G02400, IDN2, AT4G13530, PHS1, AT1G04040, MTPB1, AT2G35850, NUA, AT3G21215, AT1G71970, CID8,
AT5G06700, CID4, emb1692, LRL2, AT5G55770, AT3G59730, AT5G08350, CGA1, AT4G05475, CYP710A3, AT5G36662, AT1G27213, AT5G06330, ORP1D, AT1G21510, AT3G42770, VLN3, AT3G50570, WOX14, AT5G42310, AT5G04060, AT1G01310, AT5G22530, AT1G43010, ARF15,
AT3G26440, AT4G15810, EIF4A-2, AT5G41140, G3Pp1, AT4G23330, SPP1, CYP705A4, AT5G06580, SEC22, GLIP7, LOG5, AT3G27100, AT3G05070, AT3G21810, MYB36, AT3G07120, CYP715A1, AT5G43960, AT2G33690, AT1G63610, AT5G23910, AT5G41675, AGL54, DREB2B,
AT5G08139, FBH2, AT3G13227, ACR12, AT5G05480, AT3G25460, AT1G18950, AT2G42670, AT1G51300, LCR62, WRKY2, PLDALPHA1, KAN3, AT5G54830, AT4G25980
